chondroitin biosynthesis in Pelvetia canaliculata
Subsystem of phaeogem Pelvetia canaliculata, a genome-scale metabolic model of Pelvetia canaliculata. It holds 3 reactions and 2 genes.

reaction | equation | compartment | EC | gene rule | PMID
2.4.1.174-RXN: glucuronylgalactosylproteoglycan 4-beta-N-acetylgalactosaminyltransferase | a 3-O-[β-D-GlcA-(1→3)-β-D-Gal-(1→3)-β-D-Gal-(1→4)-β-D-Xyl]-[core protein] + UDP-N-acetyl-α-D-galactosamine => a 3-O-[β-D-GalNAc-(1→4)-β-D-GlcA-(1→3)-β-D-Gal-(1→3)-β-D-Gal-(1→4)-β-D-Xyl]-L-seryl-[protein] + H+ + UDP | cytosol | - | P_canaliculata_contig1129_1662_1 | -
RXN-16324 | UDP-α-D-glucuronate + a 3-O-[β-D-GalNAc-(1→4)-β-D-GlcA-(1→3)-β-D-Gal-(1→3)-β-D-Gal-(1→4)-β-D-Xyl]-L-seryl-[protein] => a 3-O-[β-D-GlcA-(1→3)-β-D-GalNAc-(1→4)-β-D-GlcA-(1→3)-β-D-Gal-(1→3)-β-D-Gal-(1→4)-β-D-Xyl]-L-seryl-[protein] + UDP + H+ | cytosol | - | P_canaliculata_contig1628_7718_1 | -
RXN-16325 | a 3-O-[β-D-GlcA-(1→3)-β-D-GalNAc-(1→4)-β-D-GlcA-(1→3)-β-D-Gal-(1→3)-β-D-Gal-(1→4)-β-D-Xyl]-L-seryl-[protein] + UDP-N-acetyl-α-D-galactosamine => a 3-O-[β-D-GalNAc-(1→4)-β-D-GlcA-(1→3)-β-D-GalNAc-(1→4)-β-D-GlcA-(1→3)-β-D-Gal-(1→3)-β-D-Gal-(1→4)-β-D-Xyl]-L-seryl-[protein] + H+ + UDP | cytosol | - | P_canaliculata_contig1628_7718_1 | -

Genes: P_canaliculata_contig1129_1662_1, P_canaliculata_contig1628_7718_1